glycolipid desaturation

Organism: Thellungiella parvula
Source: TparvulaCyc enzyme list, placed on PMN pathways by enzyme name (computationally predicted pathway/genome database)

Identifier: PWY-782
Synonyms: fatty acid desaturation; polyunsaturated glycolipid biosynthesis
Pathway class: Glycolipid Biosynthesis
Linked pathways: 1-18:2-2-18:2-monogalactosyldiacylglycerol -> galactolipid biosynthesis I; 1-16:0-2-18:2-digalactosyldiacylglycerol -> galactolipid biosynthesis I; 1-18:1-2-16:0-digalactosyldiacylglycerol -> galactolipid biosynthesis I; 1-18:2-2-18:2-digalactosyldiacylglycerol -> galactolipid biosynthesis I; 1-18:1-2-16:0-monogalactosyldiacylglycerol -> galactolipid biosynthesis I
Evidence in the reference record: computational

Summary (from the reference record of this pathway):
Fatty acids constitute a major component of plant membranes in the form of glycerolipids, mainly phosphoglycerolipids and glycosylglycerolipids. The majority of them have C16 or C18 carbon chains and are attached to the sn-1 and sn-2 positions of the glycerol backbone. In Arabidopsis, the major fatty acids are C16:0, C16:1, C16:2, C16:3, C18:1, C18:2, and C18:3. Unsaturated fatty acids are significant to membrane functions such as photosynthesis and cold tolerance. C16:3 and C18:3 together make up more than 90% of the fatty acid content of monogalactosyldiacylglycerol (MGDG), a major glycosylglycerolipid of leaf chloroplast membranes. C18:1 is desaturated from C18:0 in the form of stearoyl-ACP (oleate biosynthesis I (plants)) and is subsequently incorporated into glycerolipids. The rest of the unsaturated fatty acids, C16:1, C16:2, C16:3, C18:2 and C18:3, on the other hand, are desaturated from C16:0 or C18:1 after C16:0 and C18:1 are incorporated into glycerolipids. These latter desaturation processes are catalyzed by membrane-bound fatty acid desaturases, and occur in chloroplasts and ER. Fatty acid desaturation is best studied in Arabidopsis using desaturase mutants. The depicted glycosylglyceride desaturation pathway illustrates the biosynthesis of 18:3-16:3-MGDG and 18:3-18:3-DGDG, the two most abundant glycosylglycerolipid found in chloroplast membranes. It is noteworthy that desaturation occurs on both sn-1 and sn-2 acyl chains, and that the order of the desaturation steps on one chain versus the other is not known. Here, all the possible steps are presented.

Reactions in order:
1. 1-18:1-2-16:0-monogalactosyldiacylglycerol + dioxygen + 2 reduced ferredoxin [iron-sulfur] cluster + 2 H+ => 1-18:2-2-16:0-monogalactosyldiacylglycerol + 2 H2O + 2 oxidized ferredoxin [iron-sulfur] cluster (EC 1.14.19.23; RXN-8294)
   no enzyme is linked to this step in the database
2. 1-18:2-2-16:0-monogalactosyldiacylglycerol + dioxygen + 2 reduced ferredoxin [iron-sulfur] cluster + 2 H+ => 1-18:3-2-16:0-monogalactosyldiacylglycerol + 2 H2O + 2 oxidized ferredoxin [iron-sulfur] cluster (EC 1.14.19.35; RXN-8295)
   no enzyme is linked to this step in the database
3. 1-18:3-2-16:0-monogalactosyldiacylglycerol + dioxygen + 2 reduced ferredoxin [iron-sulfur] cluster + 2 H+ => 1-18:3-2-16:1-monogalactosyldiacylglycerol + 2 H2O + 2 oxidized ferredoxin [iron-sulfur] cluster (EC 1.14.19.42; RXN-8307)
   enzyme: 1-18:3-2-16:0-monogalactosyldiacylglycerol desaturase, encoded by TP3G14160, TP3G14180, TP3G14200
4. 1-18:2-2-16:0-monogalactosyldiacylglycerol + dioxygen + 2 reduced ferredoxin [iron-sulfur] cluster + 2 H+ => 1-18:2-2-16:1-monogalactosyldiacylglycerol + 2 H2O + 2 oxidized ferredoxin [iron-sulfur] cluster (EC 1.14.19.42; RXN-8304)
   enzyme: 1-18:2-2-16:0-monogalactosyldiacylglycerol desaturase, encoded by TP1G04890, TP4G13840, TP1G04900, TP1G05140, TP3G14160, TP3G14180, TP3G14200
   follows step 1
5. 1-18:1-2-16:0-monogalactosyldiacylglycerol + dioxygen + 2 reduced ferredoxin [iron-sulfur] cluster + 2 H+ => 1-18:1-2-16:1-monogalactosyldiacylglycerol + 2 H2O + 2 oxidized ferredoxin [iron-sulfur] cluster (EC 1.14.19.42; RXN-1728)
   enzyme: 1-18:1-2-16:0-monogalactosyldiacylglycerol desaturase, encoded by TP1G04890, TP4G13840, TP1G04900, TP1G05140, TP3G14160, TP3G14180, TP3G14200
6. 1-18:1-2-16:1-monogalactosyldiacylglycerol + dioxygen + 2 reduced ferredoxin [iron-sulfur] cluster + 2 H+ => 1-18:2-2-16:1-monogalactosyldiacylglycerol + 2 H2O + 2 oxidized ferredoxin [iron-sulfur] cluster (EC 1.14.19.23; RXN-8296)
   no enzyme is linked to this step in the database
7. 1-18:2-2-16:1-monogalactosyldiacylglycerol + dioxygen + 2 reduced ferredoxin [iron-sulfur] cluster + 2 H+ => 1-18:3-2-16:1-monogalactosyldiacylglycerol + 2 H2O + 2 oxidized ferredoxin [iron-sulfur] cluster (EC 1.14.19.35; RXN-8297)
   no enzyme is linked to this step in the database
   follows step 4
8. 1-18:3-2-16:1-monogalactosyldiacylglycerol + dioxygen + 2 reduced ferredoxin [iron-sulfur] cluster + 2 H+ => 1-18:3-2-16:2-monogalactosyldiacylglycerol + 2 H2O + 2 oxidized ferredoxin [iron-sulfur] cluster (EC 1.14.19.23; RXN-8308)
   no enzyme is linked to this step in the database
   follows step 3
9. 1-18:1-2-16:1-monogalactosyldiacylglycerol + dioxygen + 2 reduced ferredoxin [iron-sulfur] cluster + 2 H+ => 1-18:1-2-16:2-monogalactosyldiacylglycerol + 2 H2O + 2 oxidized ferredoxin [iron-sulfur] cluster (EC 1.14.19.23; RXN-8302)
   no enzyme is linked to this step in the database
   follows step 5
10. 1-18:1-2-16:2-monogalactosyldiacylglycerol + dioxygen + 2 reduced ferredoxin [iron-sulfur] cluster + 2 H+ => 1-18:2-2-16:2-monogalactosyldiacylglycerol + 2 H2O + 2 oxidized ferredoxin [iron-sulfur] cluster (EC 1.14.19.23; RXN-8298)
   no enzyme is linked to this step in the database
11. 1-18:2-2-16:2-monogalactosyldiacylglycerol + dioxygen + 2 reduced ferredoxin [iron-sulfur] cluster + 2 H+ => 1-18:3-2-16:2-monogalactosyldiacylglycerol + 2 H2O + 2 oxidized ferredoxin [iron-sulfur] cluster (EC 1.14.19.35; RXN-8299)
   no enzyme is linked to this step in the database
12. 1-18:3-2-16:2-monogalactosyldiacylglycerol + dioxygen + 2 reduced ferredoxin [iron-sulfur] cluster + 2 H+ => 1-18:3-2-16:3-monogalactosyldiacylglycerol + 2 H2O + 2 oxidized ferredoxin [iron-sulfur] cluster (EC 1.14.19.35; RXN-8309)
   no enzyme is linked to this step in the database
   follows step 8
13. 1-18:1-2-16:2-monogalactosyldiacylglycerol + dioxygen + 2 reduced ferredoxin [iron-sulfur] cluster + 2 H+ => 1-18:1-2-16:3-monogalactosyldiacylglycerol + 2 H2O + 2 oxidized ferredoxin [iron-sulfur] cluster (EC 1.14.19.35; RXN-8303)
   no enzyme is linked to this step in the database
   follows step 9
14. 1-18:1-2-16:3-monogalactosyldiacylglycerol + dioxygen + 2 reduced ferredoxin [iron-sulfur] cluster + 2 H+ => 1-18:2-2-16:3-monogalactosyldiacylglycerol + 2 H2O + 2 oxidized ferredoxin [iron-sulfur] cluster (EC 1.14.19.23; RXN-8300)
   no enzyme is linked to this step in the database
15. 1-18:2-2-16:1-monogalactosyldiacylglycerol + dioxygen + 2 reduced ferredoxin [iron-sulfur] cluster + 2 H+ => 1-18:2-2-16:2-monogalactosyldiacylglycerol + 2 H2O + 2 oxidized ferredoxin [iron-sulfur] cluster (EC 1.14.19.23; RXN-8305)
   no enzyme is linked to this step in the database
   follows step 4
16. 1-18:2-2-16:2-monogalactosyldiacylglycerol + dioxygen + 2 reduced ferredoxin [iron-sulfur] cluster + 2 H+ => 1-18:2-2-16:3-monogalactosyldiacylglycerol + 2 H2O + 2 oxidized ferredoxin [iron-sulfur] cluster (EC 1.14.19.35; RXN-8306)
   no enzyme is linked to this step in the database
   follows step 10
17. 1-18:2-2-16:3-monogalactosyldiacylglycerol + dioxygen + 2 reduced ferredoxin [iron-sulfur] cluster + 2 H+ => 1-18:3-2-16:3-monogalactosyldiacylglycerol + 2 H2O + 2 oxidized ferredoxin [iron-sulfur] cluster (EC 1.14.19.35; RXN-8301)
   no enzyme is linked to this step in the database
   follows step 14
18. 1-18:2-2-18:2-monogalactosyldiacylglycerol + dioxygen + 2 reduced ferredoxin [iron-sulfur] cluster + 2 H+ => 1-18:3-2-18:2-monogalactosyldiacylglycerol + 2 H2O + 2 oxidized ferredoxin [iron-sulfur] cluster (EC 1.14.19.35; RXN-8366)
   no enzyme is linked to this step in the database
19. 1-18:3-2-18:2-monogalactosyldiacylglycerol + dioxygen + 2 reduced ferredoxin [iron-sulfur] cluster + 2 H+ => 1-18:3-2-18:3-monogalactosyldiacylglycerol + 2 H2O + 2 oxidized ferredoxin [iron-sulfur] cluster (EC 1.14.99.35; RXN-8369)
   no enzyme is linked to this step in the database
20. 1-18:2-2-18:2-monogalactosyldiacylglycerol + dioxygen + 2 reduced ferredoxin [iron-sulfur] cluster + 2 H+ => 1-18:2-2-18:3-monogalactosyldiacylglycerol + 2 H2O + 2 oxidized ferredoxin [iron-sulfur] cluster (EC 1.14.19.35; RXN-8367)
   no enzyme is linked to this step in the database
21. 1-18:2-2-18:3-monogalactosyldiacylglycerol + dioxygen + 2 reduced ferredoxin [iron-sulfur] cluster + 2 H+ => 1-18:3-2-18:3-monogalactosyldiacylglycerol + 2 H2O + 2 oxidized ferredoxin [iron-sulfur] cluster (EC 1.14.19.35; RXN-8368)
   no enzyme is linked to this step in the database
22. 1-18:1-2-16:0-digalactosyldiacylglycerol + dioxygen + 2 reduced ferredoxin [iron-sulfur] cluster + 2 H+ => 1-18:2-2-16:0-digalactosyldiacylglycerol + 2 H2O + 2 oxidized ferredoxin [iron-sulfur] cluster (EC 1.14.19.23; RXN-8363)
   no enzyme is linked to this step in the database
23. 1-18:2-2-16:0-digalactosyldiacylglycerol + dioxygen + a reduced two electron carrier => 1-18:3-2-16:0-digalactosyldiacylglycerol + 2 H2O + an oxidized electron carrier (EC 1.14.19.35; RXN-8364)
   no enzyme is linked to this step in the database
24. 1-18:2-2-18:2-digalactosyldiacylglycerol + dioxygen + 2 reduced ferredoxin [iron-sulfur] cluster + 2 H+ => 1-18:2-2-18:3-digalactosyldiacylglycerol + 2 H2O + 2 oxidized ferredoxin [iron-sulfur] cluster (EC 1.14.19.35; RXN-8313)
   no enzyme is linked to this step in the database
25. 1-18:2-2-18:3-digalactosyldiacylglycerol + dioxygen + 2 reduced ferredoxin [iron-sulfur] cluster + 2 H+ => 1-18:3-2-18:3-digalactosyldiacylglycerol + 2 H2O + 2 oxidized ferredoxin [iron-sulfur] cluster (EC 1.14.19.35; RXN-8314)
   no enzyme is linked to this step in the database
26. 1-18:2-2-18:2-digalactosyldiacylglycerol + dioxygen + 2 reduced ferredoxin [iron-sulfur] cluster + 2 H+ => 1-18:3-2-18:2-digalactosyldiacylglycerol + 2 H2O + 2 oxidized ferredoxin [iron-sulfur] cluster (EC 1.14.19.35; RXN-8310)
   no enzyme is linked to this step in the database
27. 1-18:3-2-18:2-digalactosyldiacylglycerol + dioxygen + 2 reduced ferredoxin [iron-sulfur] cluster + 2 H+ => 1-18:3-2-18:3-digalactosyldiacylglycerol + 2 H2O + 2 oxidized ferredoxin [iron-sulfur] cluster (EC 1.14.19.35; RXN-8311)
   no enzyme is linked to this step in the database
28. 1-16:0-2-18:2-digalactosyldiacylglycerol + dioxygen + 2 reduced ferredoxin [iron-sulfur] cluster + 2 H+ => 1-16:0-2-18:3-digalactosyldiacylglycerol + 2 H2O + 2 oxidized ferredoxin [iron-sulfur] cluster (EC 1.14.19.35; RXN-8365)
   no enzyme is linked to this step in the database

Genes (7): TP3G14160, TP3G14180, TP3G14200, TP1G04890, TP4G13840, TP1G04900, TP1G05140
